# RNA polymerase - Basfia succiniciproducens
KEGG pathway bsun03020
Organism: Basfia succiniciproducens (Prokaryotes > Bacteria > other Gammaproteobacteria > Basfia)
Genes are placed on KEGG's reference pathway by orthology. The organism may not use every step.
Class: Genetic Information Processing > Transcription

## Genes
  A4G13_09545: DNA-directed RNA polymerase subunit beta [K03043; EC 2.7.7.6]
  A4G13_09550: DNA-directed RNA polymerase subunit beta' [K03046; EC 2.7.7.6]
  A4G13_07260: DNA-directed RNA polymerase subunit alpha [K03040; EC 2.7.7.6]
  A4G13_06015: DNA-directed RNA polymerase subunit omega [K03060; EC 2.7.7.6]
